A KEGG organism pathway
Organism: Mus pahari (shrew mouse) (Eukaryotes > Animals > Mammals > Rodents)
Derived from the reference map by orthology, which does not show that the pathway is active here.

[Interactions and regulation (reference wiring, genes placed by orthology)]
  110334729 [CSNK1E] phosphorylates Per2.
  Per2 activates the complex of 110334729 [CSNK1E] + Per2.
  The complex of 110334729 [CSNK1E] + Per2 changes state to the complex of 110334729 [CSNK1E] + Per2.
  The complex of 110334729 [CSNK1E] + Per2 changes state to the complex of 110334729 [CSNK1E] + Per2.
  The complex of 110334729 [CSNK1E] + Per2 inhibits the complex of Bmal1 + Clock.
  The complex of Bmal1 + Clock induces expression of Per2 and Hlf.
  Hlf induces expression of Clock and Bmal1.
  The complex of Lsm12 + Atxn2/Atxn2l indirectly activates Per2.

[Genes]
  Clock (110330520): circadian locomoter output cycles protein kaput [K02223; EC 2.3.1.48]
  Bmal1 (110315308): aryl hydrocarbon receptor nuclear translocator-like protein 1 isoform X1 [K02296]
  Per2 (110321613): period circadian protein homolog 2 isoform X1 [K02633]
  Gsk3b (110329614): glycogen synthase kinase-3 beta isoform X1 [K03083; EC 2.7.11.26]
  110334729: casein kinase I [K08960; EC 2.7.11.1]
  Hlf (110331672): hepatic leukemia factor [K09057]
  Atxn2 (110313142): ataxin-2 [K23625]
  Atxn2l (110329734): ataxin-2 [K23625]
  Lsm12 (110332184): protein LSM12 [K23643]

The pathway described above: Circadian rhythm - fly - Mus pahari (shrew mouse)
KEGG pathway mpah04711
Class: Organismal Systems > Environmental adaptation
